MapMan bin: Chromatin organisation > DNA methylation > RNA-directed DNA methylation (RdDM) pathway > ssRNA polymerase (RDR2)
Species: Lupinus albus
Database: MapMan bin assignment (PLAZA 5.0)
Identifier: 12.5.1.9
Parent bin: Chromatin organisation > DNA methylation > RNA-directed DNA methylation (RdDM) pathway

Genes assigned to this bin (1):
- Lalb_Chr12g0201531
